Influenza A - Myotis myotis (greater mouse-eared bat)
KEGG pathway mmyo05164
Organism: Myotis myotis (greater mouse-eared bat) (Eukaryotes > Animals > Mammals > Chiroptera)
Derived from the reference map by orthology, which does not show that the pathway is active here.
Class: Human Diseases > Infectious disease: viral

Influenza is a contagious respiratory disease caused by influenza virus infection. Influenza A virus is responsible for both annual seasonal epidemics and periodic worldwide pandemics. Novel strains that cause pandemics arise from avian influenza virus by genetic reassortment among influenza viruses and two surface glycoproteins HA and NA form the basis of serologically distinct virus types. The innate immune system recognizes invaded virus through multiple mechanisms. Viral non-structural NS1 protein is a multifunctional virulence factor that interfere IFN-mediated antiviral response. It inhibits IFN production by blocking activation of transcription factors such as NF-kappa B and IRF3. NS1 further inhibits the activation of IFN-induced antiviral genes. PB1-F2 protein is another virulence factor that induce apoptosis of infected cells, which results in life-threatening bronchiolitis.

Interactions and regulation (reference wiring, genes placed by orthology):
  DNAJB1 inhibits DNAJC3.
  DNAJC3 inhibits EIF2AK2.
  EIF2AK2 phosphorylates EIF2S1.
  TRIM25 activates RIGI by ubiquitination.
  RIGI activates MAVS.
  MAVS indirectly activates CHUK/IKBKB/IKBKG.
  MAVS activates TRAF3.
  CHUK/IKBKB/IKBKG phosphorylates NFKBIB/NFKBIA.
  NFKBIB/NFKBIA dissociates from NFKB1/RELA.
  NFKB1/RELA induces expression of IL1A/IL1B, IL6, IL12A/IL12B, 118679652 [TNF], CXCL8/118671044 [IL8], 118672334 [CCL2], CCL5, CXCL10, ICAM1, 118667586 [IFNA] and IFNB1.
  TRAF3 activates the complex of TBK1 + IKBKE.
  The complex of TBK1 + IKBKE activates IRF3 by phosphorylation.
  IRF3 induces expression of 118667586 [IFNA] and IFNB1.
  TLR4 activates TICAM1.
  TICAM1 indirectly activates CHUK/IKBKB/IKBKG.
  TLR7 activates MYD88.
  MYD88 activates IRAK4.
  IRAK4 activates CHUK/IKBKB and CHUK.
  CHUK is linked to IRF7 (relation type not given).
  IRF7 induces expression of 118667586 [IFNA] and IFNB1.
  CHUK/IKBKB phosphorylates NFKBIB/NFKBIA.
  TLR3 activates TICAM1.
  IFIH1 activates MAVS.
  CALCOCO2 inhibits TBK1.
  118667586 [IFNA] activates IFNAR1/IFNAR2.
  IFNAR1/IFNAR2 binds JAK1/TYK2.
  JAK1/TYK2 activates STAT1/STAT2 by phosphorylation.
  STAT1/STAT2 binds IRF9.
  IRF9 induces expression of MX2/MX1, OAS1/OAS3/118673356 [OAS], ADAR and PML.
  IFNB1 activates IFNAR1/IFNAR2.
  IFNG activates IFNGR1/IFNGR2.
  IFNGR1/IFNGR2 binds JAK1/JAK2.
  JAK1/JAK2 activates STAT1 by phosphorylation.
  SOCS3 inhibits STAT1/STAT2.
  TNFSF10 activates TNFRSF10B/118648977 [TNFRSF10A_B]/118649099 [TNFRSF10A_B].
  TNFRSF10B/118648977 [TNFRSF10A_B]/118649099 [TNFRSF10A_B] activates the complex of FADD + TRADD.
  The complex of FADD + TRADD activates CASP8.
  CASP8 activates BID and CASP3.
  BID activates BAX and BAK1.
  BAK1 activates 118666111 [CYC]/118679308 [CYC]/118654943 [CYC].
  118666111 [CYC]/118679308 [CYC]/118654943 [CYC] activates CASP9.
  CASP9 activates CASP3.
  BAX activates 118666111 [CYC]/118679308 [CYC]/118654943 [CYC].
  PIK3R1 group (PIK3R1, PIK3R2, PIK3CD, PIK3CB, PIK3CA, 118675217 [PIK3R1_2_3]) activates Phosphatidylinositol-3,4,5-trisphosphate.
  Phosphatidylinositol-3,4,5-trisphosphate activates AKT3/AKT1/AKT2.
  CIITA induces expression of 118679500 [MHC2] group (118679500 [MHC2], 118679523 [MHC2], 118679525 [MHC2], 118679591 [MHC2], 118679613 [MHC2], 118679614 [MHC2], 118679619 [MHC2], 118679624 [MHC2], 118679625 [MHC2], 118679626 [MHC2], 118679627 [MHC2], 118679628 [MHC2], 118679633 [MHC2], 118679640 [MHC2], 118660487 [MHC2]).
  FASLG activates FAS.
  FAS activates the complex of FADD + TRADD.
  RSAD2 inhibits FDPS.
  APAF1 activates CASP9.
  PRKCA indirectly activates RAF1.
  RAF1 activates MAP2K1/MAP2K2 by phosphorylation.
  MAP2K1/MAP2K2 activates MAPK1/MAPK3 by phosphorylation.

Genes:
  118652902: tryptase beta-2-like [K01340; EC 3.4.21.59]
  118652903: tryptase-like [K01340; EC 3.4.21.59]
  PLG (118660444): plasminogen [K01315; EC 3.4.21.7]
  118665726: cationic trypsin-3 [K01312; EC 3.4.21.4]
  118666322: anionic trypsin-like [K01312; EC 3.4.21.4]
  PRSS2 (118666528): trypsin-2 [K01312; EC 3.4.21.4]
  TMPRSS2 (118676444): transmembrane protease serine 2 [K09633; EC 3.4.21.122]
  TMPRSS4 (118664248): transmembrane protease serine 4 isoform X1 [K09635; EC 3.4.21.-]
  TMPRSS11D (118648920): transmembrane protease serine 11D [K09641; EC 3.4.21.-]
  PRKCB (118655815): protein kinase C beta type isoform X1 [K19662; EC 2.7.11.13]
  118673356: 2'-5'-oligoadenylate synthase 1-like [K14216; EC 2.7.7.84]
  OAS1 (118678496): 2'-5'-oligoadenylate synthase 1 isoform X1 [K14216; EC 2.7.7.84]
  OAS3 (118678600): LOW QUALITY PROTEIN: 2'-5'-oligoadenylate synthase 3 [K14216; EC 2.7.7.84]
  RNASEL (118673060): 2-5A-dependent ribonuclease isoform X1 [K01165]
  DNAJB1 (118652699): dnaJ homolog subfamily B member 1 [K09507]
  DNAJC3 (118651227): dnaJ homolog subfamily C member 3 isoform X1 [K09523]
  EIF2AK2 (118669450): interferon-induced, double-stranded RNA-activated protein kinase [K16195; EC 2.7.11.1]
  EIF2S1 (118656765): eukaryotic translation initiation factor 2 subunit 1 isoform X1 [K03237]
  TRIM25 (118671744): E3 ubiquitin/ISG15 ligase TRIM25 isoform X1 [K10652; EC 2.3.2.27]
  RIGI (118667402): antiviral innate immune response receptor RIG-I isoform X1 [K12646; EC 5.6.2.6]
  IFIH1 (118661739): interferon-induced helicase C domain-containing protein 1 isoform X1 [K12647; EC 5.6.2.6]
  NLRX1 (118664188): NLR family member X1 [K12653]
  MAVS (118663001): mitochondrial antiviral-signaling protein [K12648]
  CHUK (118669852): inhibitor of nuclear factor kappa-B kinase subunit alpha isoform X1 [K04467; EC 2.7.11.10]
  IKBKB (118650776): inhibitor of nuclear factor kappa-B kinase subunit beta isoform X1 [K07209; EC 2.7.11.10]
  IKBKG (118653690): NF-kappa-B essential modulator isoform X1 [K07210]
  NFKBIB (118674217): NF-kappa-B inhibitor beta isoform X1 [K02581]
  NFKBIA (118677878): NF-kappa-B inhibitor alpha [K04734]
  NFKB1 (118671867): nuclear factor NF-kappa-B p105 subunit isoform X1 [K02580]
  RELA (118665292): transcription factor p65 [K04735]
  CALCOCO2 (118671264): calcium-binding and coiled-coil domain-containing protein 2 isoform X1 [K21348]
  TLR3 (118651795): toll-like receptor 3 [K05401]
  TICAM1 (118658886): TIR domain-containing adapter molecule 1 [K05842]
  TRAF3 (118655021): TNF receptor-associated factor 3 isoform X1 [K03174]
  TBK1 (118651925): serine/threonine-protein kinase TBK1 isoform X1 [K05410; EC 2.7.11.10]
  IKBKE (118672786): inhibitor of nuclear factor kappa-B kinase subunit epsilon isoform X1 [K07211; EC 2.7.11.10]
  IRF3 (118655420): interferon regulatory factor 3 isoform X1 [K05411]
  EP300 (118651024): histone acetyltransferase p300 isoform X1 [K04498; EC 2.3.1.48]
  CREBBP (118656434): CREB-binding protein isoform X1 [K04498; EC 2.3.1.48]
  TLR4 (118667106): toll-like receptor 4 [K10160]
  TLR7 (118654568): toll-like receptor 7 [K05404]
  MYD88 (118668344): myeloid differentiation primary response protein MyD88 isoform X1 [K04729]
  IRAK4 (118649743): interleukin-1 receptor-associated kinase 4 isoform X1 [K04733; EC 2.7.11.1]
  IRF7 (118648972): interferon regulatory factor 7 isoform X1 [K09447]
  IL1A (118657543): interleukin-1 alpha isoform X1 [K04383]
  IL1B (118657544): interleukin-1 beta [K04519]
  IL6 (118666134): interleukin-6 [K05405]
  IL12A (118675787): interleukin-12 subunit alpha [K05406]
  IL12B (118659025): interleukin-12 subunit beta [K05425]
  118679652: tumor necrosis factor superfamily, member 2 [K03156]
  CXCL8 (118670543): interleukin-8 [K10030]
  118671044: C-X-C motif chemokine 15-like [K10030]
  118672334: C-C motif chemokine 2-like [K14624]
  CCL5 (118671844): C-C motif chemokine 5 [K12499]
  CXCL10 (118670106): C-X-C motif chemokine 10 [K12671]
  ICAM1 (118658133): intercellular adhesion molecule 1 isoform X1 [K06490]
  118667586: interferon omega-1-like [K05414]
  IFNB1 (118666805): interferon beta [K05415]
  IFNAR1 (118676057): interferon alpha/beta receptor 1 isoform X1 [K05130]
  IFNAR2 (118676213): interferon alpha/beta receptor 2 isoform X1 [K05131]
  JAK1 (118675339): tyrosine-protein kinase JAK1 isoform X1 [K11217; EC 2.7.10.2]
  TYK2 (118658254): non-receptor tyrosine-protein kinase TYK2 isoform X1 [K11219; EC 2.7.10.2]
  SOCS3 (118671119): suppressor of cytokine signaling 3 [K04696]
  STAT1 (118661220): signal transducer and activator of transcription 1-alpha/beta isoform X1 [K11220]
  STAT2 (118651142): signal transducer and activator of transcription 2 isoform X1 [K11221]
  IRF9 (118678839): interferon regulatory factor 9 isoform X1 [K04693]
  MX2 (118675907): interferon-induced GTP-binding protein Mx2 [K14754]
  MX1 (118676391): interferon-induced GTP-binding protein Mx1 isoform X1 [K14754]
  ADAR (118672760): double-stranded RNA-specific adenosine deaminase isoform X1 [K12968; EC 3.5.4.37]
  PML (118675706): protein PML isoform X1 [K10054; EC 2.3.2.-]
  IFNG (118651276): interferon gamma [K04687]
  IFNGR1 (118659706): interferon gamma receptor 1 isoform X1 [K05132]
  IFNGR2 (118675501): interferon gamma receptor 2 [K05133]
  JAK2 (118667512): tyrosine-protein kinase JAK2 isoform X1 [K04447; EC 2.7.10.2]
  CIITA (118656350): MHC class II transactivator isoform X1 [K08060; EC 2.7.11.1]
  118679500: H-2 class II histocompatibility antigen, E-S beta chain-like [K06752]
  118679523: RLA class II histocompatibility antigen, DP alpha-1 chain-like [K06752]
  118679525: HLA class II histocompatibility antigen, DP beta 1 chain [K06752]
  118679591: LOW QUALITY PROTEIN: DLA class II histocompatibility antigen, DR-1 beta chain-like [K06752]
  118679613: HLA class II histocompatibility antigen, DQ beta 1 chain-like [K06752]
  118679614: HLA class II histocompatibility antigen, DQ alpha 2 chain-like isoform X1 [K06752]
  118679619: HLA class II histocompatibility antigen, DR alpha chain [K06752]
  118679624: SLA class II histocompatibility antigen, DQ haplotype D alpha chain-like isoform X1 [K06752]
  118679625: boLa class II histocompatibility antigen, DQB*0101 beta chain-like [K06752]
  118679626: SLA class II histocompatibility antigen, DQ haplotype D alpha chain-like isoform X1 [K06752]
  118679627: SLA class II histocompatibility antigen, DQ haplotype D alpha chain-like [K06752]
  118679628: boLa class II histocompatibility antigen, DQB*0101 beta chain-like isoform X1 [K06752]
  118679633: HLA class II histocompatibility antigen, DM beta chain [K06752]
  118679640: HLA class II histocompatibility antigen, DM alpha chain [K06752]
  118660487: DLA class II histocompatibility antigen, DR-1 beta chain-like [K06752]
  NLRP3 (118658655): NACHT, LRR and PYD domains-containing protein 3 [K12800]
  PYCARD (118656824): apoptosis-associated speck-like protein containing a CARD isoform X1 [K12799]
  IL18 (118664355): interleukin-18 isoform X1 [K05482]
  IL33 (118667532): interleukin-33 isoform X1 [K12967]
  118675217: phosphatidylinositol 3-kinase regulatory subunit gamma isoform X1 [K02649]
  PIK3R1 (118656203): phosphatidylinositol 3-kinase regulatory subunit alpha isoform X1 [K02649]
  PIK3R2 (118657573): phosphatidylinositol 3-kinase regulatory subunit beta isoform X1 [K02649]
  PIK3CD (118677590): phosphatidylinositol 4,5-bisphosphate 3-kinase catalytic subunit delta isoform isoform X1 [K00922; EC 2.7.1.153]
  PIK3CB (118668125): phosphatidylinositol 4,5-bisphosphate 3-kinase catalytic subunit beta isoform isoform X1 [K00922; EC 2.7.1.153]
  PIK3CA (118675045): phosphatidylinositol 4,5-bisphosphate 3-kinase catalytic subunit alpha isoform isoform X1 [K00922; EC 2.7.1.153]
  AKT3 (118678909): RAC-gamma serine/threonine-protein kinase isoform X1 [K04456; EC 2.7.11.1]
  AKT1 (118655031): RAC-alpha serine/threonine-protein kinase isoform X1 [K04456; EC 2.7.11.1]
  AKT2 (118674834): RAC-beta serine/threonine-protein kinase [K04456; EC 2.7.11.1]
  CCND3 (118660354): G1/S-specific cyclin-D3 isoform X1 [K10152]
  CDK4 (118651037): cyclin-dependent kinase 4 [K02089; EC 2.7.11.22]
  CDK6 (118666224): cyclin-dependent kinase 6 [K02091; EC 2.7.11.22]
  TNFSF10 (118676101): tumor necrosis factor ligand superfamily member 10 isoform X1 [K04721]
  118648977: tumor necrosis factor receptor superfamily member 1B-like isoform X1 [K04722]
  118649099: uncharacterized protein LOC118649099 [K04722]
  TNFRSF10B (118658901): tumor necrosis factor receptor superfamily member 10B isoform X1 [K04722]
  FASLG (118673639): tumor necrosis factor ligand superfamily member 6 [K04389]
  FAS (118669989): tumor necrosis factor receptor superfamily member 6 isoform X1 [K04390]
  TNFRSF1A (118649937): tumor necrosis factor receptor superfamily member 1A [K03158]
  TRADD (118674287): tumor necrosis factor receptor type 1-associated DEATH domain protein isoform X1 [K03171]
  FADD (118665178): FAS-associated death domain protein [K02373]
  CASP8 (118661495): caspase-8 isoform X1 [K04398; EC 3.4.22.61]
  BID (118652071): BH3-interacting domain death agonist isoform X1 [K04726]
  BAX (118655437): apoptosis regulator BAX isoform X1 [K02159]
  BAK1 (118679638): bcl-2 homologous antagonist/killer isoform X1 [K14021]
  VDAC1 (118658112): voltage-dependent anion-selective channel protein 1 [K05862]
  118650249: solute carrier family 25 (mitochondrial adenine nucleotide translocator), member 4/5/6/31 [K05863]
  SLC25A4 (118651243): ADP/ATP translocase 1 [K05863]
  118665676: solute carrier family 25 (mitochondrial adenine nucleotide translocator), member 4/5/6/31 [K05863]
  SLC25A31 (118659237): ADP/ATP translocase 4 [K05863]
  118652084: solute carrier family 25 (mitochondrial adenine nucleotide translocator), member 4/5/6/31 [K05863]
  SLC25A5 (118654152): ADP/ATP translocase 2 [K05863]
  SLC25A6 (118657293): ADP/ATP translocase 3 [K05863]
  118666111: cytochrome c [K08738]
  118679308: cytochrome c [K08738]
  118654943: cytochrome c [K08738]
  APAF1 (118650180): apoptotic protease-activating factor 1 isoform X1 [K02084]
  CASP9 (118677148): caspase-9 isoform X1 [K04399; EC 3.4.22.62]
  CASP3 (118650210): caspase-3 isoform X1 [K02187; EC 3.4.22.56]
  CPSF4L (118671186): putative cleavage and polyadenylation specificity factor subunit 4-like protein isoform X1 [K14404]
  CPSF4 (118656495): LOW QUALITY PROTEIN: cleavage and polyadenylation specificity factor subunit 4 [K14404]
  118679075: polyadenylate-binding protein 2 isoform X1 [K14396]
  118652893: polyadenylate-binding protein 2-like [K14396]
  PABPN1L (118674744): embryonic polyadenylate-binding protein 2 [K14396]
  118656307: polyadenylate-binding protein 2-like [K14396]
  NXF1 (118649015): nuclear RNA export factor 1 isoform X1 [K14284]
  118653413: nuclear RNA export factor 2-like [K14284]
  NXF3 (118653414): LOW QUALITY PROTEIN: nuclear RNA export factor 3 [K14284]
  118653416: nuclear RNA export factor 2-like [K14284]
  118653418: LOW QUALITY PROTEIN: nuclear RNA export factor 2-like [K14284]
  118653419: nuclear RNA export factor 2-like [K14284]
  NXT2 (118654141): NTF2-related export protein 2 isoform X1 [K14285]
  NXT1 (118663506): NTF2-related export protein 1 [K14285]
  118663512: NTF2-related export protein 1-like [K14285]
  HNRNPUL1 (118674275): heterogeneous nuclear ribonucleoprotein U-like protein 1 isoform X1 [K15047]
  RAE1 (118663114): mRNA export factor isoform X1 [K14298]
  NUP98 (118664715): nuclear pore complex protein Nup98-Nup96 isoform X1 [K14297]
  RSAD2 (118669314): radical S-adenosyl methionine domain-containing protein 2 [K15045]
  FDPS (118673211): farnesyl pyrophosphate synthase isoform X1 [K00787; EC 2.5.1.1, 2.5.1.10]
  PRKCA (118671569): protein kinase C alpha type isoform X1 [K02677; EC 2.7.11.13]
  RAF1 (118668076): RAF proto-oncogene serine/threonine-protein kinase isoform X1 [K04366; EC 2.7.11.1]
  MAP2K1 (118654213): dual specificity mitogen-activated protein kinase kinase 1 isoform X1 [K04368; EC 2.7.12.2]
  MAP2K2 (118657986): dual specificity mitogen-activated protein kinase kinase 2 isoform X1 [K04369; EC 2.7.12.2]
  MAPK1 (118678650): mitogen-activated protein kinase 1 isoform X1 [K04371; EC 2.7.11.24]
  MAPK3 (118656605): mitogen-activated protein kinase 3 [K04371; EC 2.7.11.24]
  ACTB (118659361): actin, cytoplasmic 1 [K05692]
  118674776: LOW QUALITY PROTEIN: actin-like [K05692]
  ACTG1 (118671408): actin, cytoplasmic 2 [K05692]
  RAB11A (118654150): ras-related protein Rab-11A isoform X1 [K07904]
  RAB11B (118659195): ras-related protein Rab-11B isoform X1 [K07905]
  XPO1 (118668964): exportin-1 isoform X1 [K14290]
  KPNA1 (118677082): importin subunit alpha-5 isoform X1 [K23940]
  KPNA7 (118657912): importin subunit alpha-8 [K15043]
  118662031: LOW QUALITY PROTEIN: importin subunit alpha-1-like [K15043]
  118662685: importin subunit alpha-1-like [K15043]
  118664427: importin subunit alpha-1-like isoform X1 [K15043]
  118664429: LOW QUALITY PROTEIN: importin subunit alpha-1-like [K15043]
  118664430: importin subunit alpha-1-like [K15043]
  118664431: importin subunit alpha-1-like [K15043]
  118664433: importin subunit alpha-1-like [K15043]
  118664434: importin subunit alpha-1-like [K15043]
  118664435: LOW QUALITY PROTEIN: importin subunit alpha-1-like [K15043]
  KPNA2 (118671809): importin subunit alpha-1 isoform X1 [K15043]
  118665119: LOW QUALITY PROTEIN: importin subunit alpha-1-like [K15043]
  KPNA5 (118660648): importin subunit alpha-6 [K15042]
  KPNA6 (118675477): importin subunit alpha-7 isoform X1 [K15042]

Compounds on the reference map, across all species:
Hydrogen peroxide; H+; Phosphatidylinositol-3,4,5-trisphosphate

Related pathways:
  Terpenoid backbone biosynthesis; Nucleocytoplasmic transport; mRNA surveillance pathway; MAPK signaling pathway; Cell cycle; Endocytosis; Apoptosis; Toll-like receptor signaling pathway; NOD-like receptor signaling pathway; RIG-I-like receptor signaling pathway; JAK-STAT signaling pathway; Viral myocarditis
